Th1 and Th2 cell differentiation - Peromyscus leucopus (white-footed mouse)
KEGG pathway pleu04658
Organism: Peromyscus leucopus (white-footed mouse) (Eukaryotes > Animals > Mammals > Rodents)
Genes are placed on KEGG's reference pathway by orthology. The organism may not use every step.
Class: Organismal Systems > Immune system

Immunity to different classes of microorganisms is orchestrated by separate lineages of effector T helper (TH)-cells, which differentiate from naive CD4+ precursor cells in response to cues provided by antigen presenting cells (APC) and include T helper type 1 (Th1) and Th2. Th1 cells are characterized by the transcription factor T-bet and signal transducer and activator of transcription (STAT) 4, and the production of IFN-gamma. These cells stimulate strong cell-mediated immune responses, particularly against intracellular pathogens. On the other hand, transcription factors like GATA-3 and STAT6 drive the generation of Th2 cells that produce IL-4, IL-5 and IL-13 and are necessary for inducing the humoral response to combat parasitic helminths (type 2 immunity) and isotype switching to IgG1 and IgE. The balance between Th1/Th2 subsets determines the susceptibility to disease states, where the improper development of Th2 cells can lead to allergy, while an overactive Th1 response can lead to autoimmunity.

Interactions and regulation (reference wiring, genes placed by orthology)
* Key: -> activation, -| inhibition, => induced expression, =| repressed expression, --- binding, -+- dissociation, ..> indirect effect, -/- lost interaction, ... state change.
* Dll3/Dll1/Dll4 -> Notch3
* Notch3 -> the complex of Maml1/Maml2/Maml3 + Rbpj/Rbpjl/114699826 [RBPSUH]; the complex of Nfkb1 + Rela
* the complex of Nfkb1 + Rela => Ifng
* the complex of Maml1/Maml2/Maml3 + Rbpj/Rbpjl/114699826 [RBPSUH] => Tbx21
* Ifng -> Ifngr2/114686090 [IFNGR1]
* Ifngr2/114686090 [IFNGR1] -> Stat1
* Ifngr2/114686090 [IFNGR1] --- Jak1/Jak2
* Stat1 => Tbx21; Ifng; Il12rb2
* Il12a/Il12b -> Il12rb2
* Il12rb2 -> Stat4
* Il12rb2 --- Jak2; Tyk2
* Stat4 => Tbx21; Ifng; Il12rb2
* Cd4 --- Lck
* Lck -> 114690779 [ZAP70]
* 114690779 [ZAP70] -> Lat
* Lat -> Plcg1
* Plcg1 -> D-myo-Inositol 1,4,5-trisphosphate; Diacylglycerol
* Diacylglycerol -> Prkcq
* Prkcq -> Chuk/Ikbkb/Ikbkg (indirect effect)
* Chuk/Ikbkb/Ikbkg phosphorylates Nfkbib/Nfkbia/Nfkbie
* Calcium cation -> Ppp3ca group (Ppp3ca, Ppp3cc, Ppp3cb, Ppp3r2, Ppp3r1, 114698806 [PPP3C])
* Ppp3ca group -> Nfatc2/Nfatc1/Nfatc3 (dephosphorylation)
* Nfatc2/Nfatc1/Nfatc3 => Tbx21; Ifng; Il12rb2; Gata3; Il2ra; Il4r; Il4; Il2
* 114686347 [MHC2] group (114686347 [MHC2], 114686357 [MHC2], 114686361 [MHC2], 114686362 [MHC2], 114686363 [MHC2], 114689124 [MHC2], 114689125 [MHC2], 114705818 [MHC2], 114705822 [MHC2], 114705823 [MHC2], 114705840 [MHC2], 114705842 [MHC2], 114705843 [MHC2], 114705896 [MHC2]) -> Cd247
* Cd247 --- 114690779 [ZAP70]
* Mapk1/Mapk3/114710523 [ERK] -> Fos (phosphorylation)
* Fos => Tbx21; Ifng; Il12rb2; Gata3; Il2ra; Il4r; Il4; Il2
* Nfkb1/Rela -+- Nfkbib/Nfkbia/Nfkbie
* Nfkb1/Rela => Tbx21; Ifng; Il12rb2; Gata3; Il2ra; Il4r; Il4; Il2
* Il2 -> Il2ra/Il2rb/Il2rg
* Il2ra/Il2rb/Il2rg -> Stat5a/114682785 [STAT5B]
* Il2ra/Il2rb/Il2rg --- Jak1/Jak3
* Stat5a/114682785 [STAT5B] => Gata3; Il2ra; Il4r; Il4; Il2
* Mapk12 group (Mapk12, Mapk11, Mapk13, Mapk14) -> Jun (phosphorylation)
* Jun => Tbx21; Ifng; Il12rb2; Gata3; Il2ra; Il4r; Il4; Il2
* Mapk9/Mapk10/Mapk8 -> Jun (phosphorylation)
* Il4 -> Il4r
* Il4r -> Stat6
* Il4r --- Jak1/Jak3
* Stat6 => Gata3; Il2ra; Il4r; Il4; Il2
* Gata3 => Gata3; Il2ra; Il4r; Il4; Il2; Maf
* Gata3 -| Tbx21
* Gata3 =| Il12rb2
* Tbx21 => Ifng; Il12rb2
* Tbx21 =| Gata3; Il4
* Tbx21 --- Runx3
* Jag1/Jag2 -> Notch1/Notch2
* Notch1/Notch2 -> the complex of Maml1/Maml2/Maml3 + Rbpj/Rbpjl/114699826 [RBPSUH]
* the complex of Maml1/Maml2/Maml3 + Rbpj/Rbpjl/114699826 [RBPSUH] => Gata3; Il4
* Maf => Il2ra; Il4r; Il4

Genes
* Plcg1 (114692579): 1-phosphatidylinositol 4,5-bisphosphate phosphodiesterase gamma-1 [K01116; EC 3.1.4.11]
* Nfkb1 (114683205): nuclear factor NF-kappa-B p105 subunit [K02580]
* Nfkbib (114684706): NF-kappa-B inhibitor beta [K02581]
* Notch1 (114692821): LOW QUALITY PROTEIN: neurogenic locus notch homolog protein 1 [K02599]
* Ppp3ca (114683255): serine/threonine-protein phosphatase 2B catalytic subunit alpha isoform isoform X1 [K04348; EC 3.1.3.16]
* Ppp3cc (114698768): serine/threonine-protein phosphatase 2B catalytic subunit gamma isoform [K04348; EC 3.1.3.16]
* 114698806: serine/threonine-protein phosphatase 2B catalytic subunit [K04348; EC 3.1.3.16]
* Ppp3cb (114700198): serine/threonine-protein phosphatase 2B catalytic subunit beta isoform isoform X1 [K04348; EC 3.1.3.16]
* Mapk1 (114682732): mitogen-activated protein kinase 1 [K04371; EC 2.7.11.24]
* Mapk3 (114704332): mitogen-activated protein kinase 3 [K04371; EC 2.7.11.24]
* 114710523: mitogen-activated protein kinase 1-like [K04371; EC 2.7.11.24]
* Fos (114698038): proto-oncogene c-Fos [K04379]
* Mapk9 (114681520): mitogen-activated protein kinase 9 isoform X1 [K04440; EC 2.7.11.24]
* Mapk10 (114691777): mitogen-activated protein kinase 10 isoform X1 [K04440; EC 2.7.11.24]
* Mapk8 (114699348): mitogen-activated protein kinase 8 isoform X1 [K04440; EC 2.7.11.24]
* Mapk12 (114693019): mitogen-activated protein kinase 12 [K04441; EC 2.7.11.24]
* Mapk11 (114693020): mitogen-activated protein kinase 11 isoform X5 [K04441; EC 2.7.11.24]
* Mapk13 (114706162): mitogen-activated protein kinase 13 [K04441; EC 2.7.11.24]
* Mapk14 (114706165): mitogen-activated protein kinase 14 isoform X1 [K04441; EC 2.7.11.24]
* Nfatc1 (114694913): nuclear factor of activated T-cells, cytoplasmic 1 isoform X1 [K04446]
* Jak2 (114710385): tyrosine-protein kinase JAK2 [K04447; EC 2.7.10.2]
* Jun (114693768): transcription factor AP-1 [K04448]
* Chuk (114706431): inhibitor of nuclear factor kappa-B kinase subunit alpha isoform X1 [K04467; EC 2.7.11.10]
* Ifng (114693330): interferon gamma [K04687]
* Nfkbia (114693378): NF-kappa-B inhibitor alpha [K04734]
* Rela (114682099): transcription factor p65 [K04735]
* Il12rb2 (114700924): LOW QUALITY PROTEIN: interleukin-12 receptor subunit beta-2 [K05064]
* Il2ra (114708790): interleukin-2 receptor subunit alpha [K05068]
* Il2rb (114694353): interleukin-2 receptor subunit beta isoform X2 [K05069]
* Il2rg (114708654): cytokine receptor common subunit gamma [K05070]
* Il4r (114692223): interleukin-4 receptor subunit alpha isoform X1 [K05071]
* 114686090: interferon gamma receptor 1 [K05132]
* Ifngr2 (114698434): interferon gamma receptor 2 isoform X1 [K05133]
* Il12a (114691738): interleukin-12 subunit alpha [K05406]
* Il12b (114689882): interleukin-12 subunit beta [K05425]
* Il2 (114707177): interleukin-2 [K05429]
* Il4 (114681924): interleukin-4 [K05430]
* Lck (114705667): tyrosine-protein kinase Lck [K05856; EC 2.7.10.2]
* Nfkbie (114707855): NF-kappa-B inhibitor epsilon [K05872]
* Dll3 (114684632): LOW QUALITY PROTEIN: delta-like protein 3 [K06051]
* Dll1 (114691330): delta-like protein 1 [K06051]
* Dll4 (114704625): delta-like protein 4 [K06051]
* Jag1 (114702976): protein jagged-1 [K06052]
* Rbpj (114690907): recombining binding protein suppressor of hairless isoform X1 [K06053]
* Rbpjl (114692613): recombining binding protein suppressor of hairless-like protein [K06053]
* 114699826: recombining binding protein suppressor of hairless [K06053]
* Maml1 (114681518): LOW QUALITY PROTEIN: mastermind-like protein 1 [K06061]
* Maml2 (114695681): mastermind-like protein 2 [K06061]
* Maml3 (114695857): mastermind-like protein 3 isoform X1 [K06061]
* Ppp3r2 (114686570): calcineurin subunit B type 2 [K06268]
* Ppp3r1 (114705519): calcineurin subunit B type 1 isoform X2 [K06268]
* Cd3d (114691294): T-cell surface glycoprotein CD3 delta chain [K06450]
* Cd3e (114691295): T-cell surface glycoprotein CD3 epsilon chain [K06451]
* Cd3g (114691293): T-cell surface glycoprotein CD3 gamma chain [K06452]
* Cd247 (114689925): T-cell surface glycoprotein CD3 zeta chain isoform X1 [K06453]
* Cd4 (114708820): T-cell surface glycoprotein CD4 isoform X2 [K06454]
* 114686347: HLA class II histocompatibility antigen, DP alpha 1 chain isoform X1 [K06752]
* 114686357: HLA class II histocompatibility antigen, DP beta 1 chain isoform X1 [K06752]
* 114686361: HLA class II histocompatibility antigen, DO alpha chain isoform X1 [K06752]
* 114686362: class II histocompatibility antigen, M beta 1 chain [K06752]
* 114686363: class II histocompatibility antigen, M alpha chain isoform X1 [K06752]
* 114689124: rano class II histocompatibility antigen, A beta chain [K06752]
* 114689125: HLA class II histocompatibility antigen, DO beta chain isoform X1 [K06752]
* 114705818: H-2 class II histocompatibility antigen, I-E beta chain isoform X1 [K06752]
* 114705822: H-2 class II histocompatibility antigen, A-K alpha chain [K06752]
* 114705823: H-2 class II histocompatibility antigen, A-F alpha chain [K06752]
* 114705840: H-2 class II histocompatibility antigen, I-E beta chain [K06752]
* 114705842: H-2 class II histocompatibility antigen, E-D beta chain-like [K06752]
* 114705843: H-2 class II histocompatibility antigen, A beta chain [K06752]
* 114705896: H-2 class II histocompatibility antigen, E-K alpha chain [K06752]
* Ikbkb (114705738): inhibitor of nuclear factor kappa-B kinase subunit beta isoform X1 [K07209; EC 2.7.11.10]
* Ikbkg (114706175): NF-kappa-B essential modulator isoform X1 [K07210]
* 114690779: tyrosine-protein kinase ZAP-70 [K07360; EC 2.7.10.2]
* Lat (114700306): linker for activation of T-cells family member 1 isoform X1 [K07362]
* Maf (114697438): LOW QUALITY PROTEIN: transcription factor Maf [K09035]
* Runx3 (114697153): runt-related transcription factor 3 [K09279]
* Tbx21 (114692985): LOW QUALITY PROTEIN: T-box transcription factor TBX21 [K10166]
* Jak1 (114693732): LOW QUALITY PROTEIN: tyrosine-protein kinase JAK1 [K11217; EC 2.7.10.2]
* Jak3 (114687957): LOW QUALITY PROTEIN: tyrosine-protein kinase JAK3 [K11218; EC 2.7.10.2]
* Tyk2 (114695212): non-receptor tyrosine-protein kinase TYK2 isoform X1 [K11219; EC 2.7.10.2]
* Stat1 (114705035): signal transducer and activator of transcription 1-alpha/beta [K11220]
* Stat4 (114705439): signal transducer and activator of transcription 4 isoform X1 [K11222]
* Stat5a (114682811): signal transducer and activator of transcription 5A [K11223]
* 114682785: signal transducer and activator of transcription 5B [K11224]
* Stat6 (114704789): signal transducer and activator of transcription 6 isoform X1 [K11225]
* Nfatc2 (114684433): nuclear factor of activated T-cells, cytoplasmic 2 isoform X1 [K17332]
* Nfatc3 (114681035): nuclear factor of activated T-cells, cytoplasmic 3 isoform X1 [K17333]
* Gata3 (114708325): trans-acting T-cell-specific transcription factor GATA-3 isoform X1 [K17895]
* Prkcq (114708252): protein kinase C theta type isoform X1 [K18052; EC 2.7.11.13]
* Notch2 (114686260): LOW QUALITY PROTEIN: neurogenic locus notch homolog protein 2 [K20994]
* Notch3 (114686138): LOW QUALITY PROTEIN: neurogenic locus notch homolog protein 3 [K20995]
* Jag2 (114703037): protein jagged-2 isoform X1 [K21635]
